A KEGG organism pathway
Organism: Eulemur rufifrons (Bennett's brown lemur) (Eukaryotes > Animals > Mammals > Primates)
The steps and any description are KEGG's general ones. This genome's genes are matched to them by orthology.
Only part of this genome's gene assignments is listed here.

Interactions and regulation (reference wiring, genes placed by orthology):
- Angiotensin II activates AGTR1.
- CYBB activates Superoxide/Hydrogen peroxide.
- Superoxide/Hydrogen peroxide activates NFKB1/RELA.
- NFKB1/RELA induces expression of TNF, IL6, IL1B, IL12A/IL12B, 138383883 [MMP3], 138391357 [CCL2] and CXCL8.
- TNF activates TNFRSF1A.
- TNFRSF1A indirectly activates NFKBIA/NFKBIB.
- HBEGF activates EGFR.
- ADAM17 activates TNF, HBEGF and IL6R.
- RNA has lost its interaction with the complex of RPS2 group (RPS2, RPS3A, RPS4X, RPS7, RPS8, RPS9, RPS10, RPS11, RPS12, RPS13, RPS14, RPS15, RPS15A, RPS16, RPS19, RPS21, RPS23, RPS24, RPS26, RPS27A, FAU, RPSA, 138396650 [RP-S2e], 138378262 [RP-S11e], 138396964 [RP-S16e], 138378273 [RP-S17e], 138387109 [RP-S18e], 138382708 [RP-S24e], 138382935 [RP-S27e], 138383426 [RP-S27e]) + RPL3L group (RPL3L, RPL3, RPL4, RPL6, RPL7, RPL7A, RPL8, RPL9, RPL10, RPL10L, RPL10A, RPL11, RPL12, RPL13, RPL13A, RPL14, RPL18, RPL18A, RPL19, RPL22L1, RPL22, RPL23, RPL23A, RSL24D1, RPL24, RPL26, RPL26L1, RPL27, RPL28, RPL30, RPL35, RPL35A, RPL36, RPL37, RPL37A, RPL39, UBA52, RPLP0, RPLP1, RPLP2, 138382745 [RP-L11e], 138387329 [RP-L13Ae], 138384369 [RP-L22e], 138387106 [RP-L23Ae], 138380787 [RP-L27e], 138389069 [RP-L31e], 138400001 [RP-L35Ae], 138378499 [RP-L36e], 138394575 [RP-L37Ae], 138380808 [RP-L39e], 138385080 [RP-L39e], 138386382 [RP-L39e], 138387214 [RP-L39e], 138389240 [RP-L39e], 138388600 [RP-L40e], 138378327 [RP-LP1]).
- IL6 activates IL6R.
- IL6R activates IL6ST.
- IL6ST activates JAK1.
- JAK1 activates STAT3.
- STAT3 activates NFKB1/RELA.
- IL6 activates the complex of IL6R + IL6ST.
- The complex of IL6R + IL6ST activates JAK1.
- FCGR2A activates SYK.
- FCGR2A indirectly activates MAPK3 group (MAPK3, MAPK1, MAPK13, MAPK14, MAPK11, MAPK12).
- SYK activates PIK3CA group (PIK3CA, PIK3CB, PIK3CD, PIK3R2, PIK3R1, 138390622 [PIK3R1_2_3]) and PLCG1/PLCG2.
- PLCG1/PLCG2 activates Diacylglycerol.
- Diacylglycerol activates PRKCA/PRKCB/PRKCG.
- TLR2/TLR4 activates MYD88.
- MYD88 activates IRAK1/IRAK4.
- IRAK1/IRAK4 activates TRAF6.
- TRAF6 activates the complex of MAP3K7 + TAB2.
- TLR7/TLR8 activates IRAK1/IRAK4.
- TLR3 activates TRAF3.
- TRAF3 activates TBK1.
- TBK1 activates IRF3 by phosphorylation.
- IRF3 induces expression of 138387312 [IFNA]/138387315 [IFNA] and IFNB1.
- MAP3K7 indirectly activates MAPK8/MAPK9/MAPK10.
- MAP3K7 activates CHUK/IKBKB/IKBKG by phosphorylation.
- MAPK8/MAPK9/MAPK10 activates JUN/FOS by phosphorylation.
- CHUK/IKBKB/IKBKG phosphorylates NFKBIB/NFKBIA.
- NFKB1/RELA induces expression of NLRP3.
- RIGI activates MAVS.
- MAVS activates TRAF3.
- IFIH1 activates MAVS.
- TBK1 activates IRF3.
- IFNAR1/IFNAR2 binds JAK1/TYK2.
- JAK1/TYK2 activates STAT1 and STAT2 by phosphorylation.
- C1QA group (C1QA, C1QB, C1R, C1S) activates C2.
- CFB activates C3.
- C3 activates C3AR1.
- 138388477 [C5] activates C6 group (C6, C7, C8A, C8B, C8G, C9, 138388477 [C5]) and C5AR1.
- C5AR1 indirectly activates VWF.
- C7 group (C6, C7, C8A, C8B, C8G, C9) activates C6 group.
- MASP1/MASP2 activates MASP1 and F2.
- MASP1 activates CFD.
- CFD activates C3.
- F2 activates F13A1/F13B.

Genes:
- PIK3CA (138386476): phosphatidylinositol-4,5-bisphosphate 3-kinase catalytic subunit alpha/beta/delta [K00922; EC 2.7.1.153]
- PIK3CB (138386643): phosphatidylinositol-4,5-bisphosphate 3-kinase catalytic subunit alpha/beta/delta [K00922; EC 2.7.1.153]
- PIK3CD (138390436): phosphatidylinositol-4,5-bisphosphate 3-kinase catalytic subunit alpha/beta/delta [K00922; EC 2.7.1.153]
- PLCG1 (138401153): phosphatidylinositol phospholipase C, gamma-1 [K01116; EC 3.1.4.11]
- ACE (138391693): peptidyl-dipeptidase A [K01283; EC 3.4.15.1]
- 138392401: peptidyl-dipeptidase A [K01283; EC 3.4.15.1]
- F2 (138385261): coagulation factor II (thrombin) [K01313; EC 3.4.21.5]
- C1R (138397203): complement component 1, r subcomponent [K01330; EC 3.4.21.41]
- C1S (138397385): complement component 1, s subcomponent [K01331; EC 3.4.21.42]
- C2 (138395094): complement component 2 [K01332; EC 3.4.21.43]
- CFD (138373979): complement factor D [K01334; EC 3.4.21.46]
- CFB (138395093): complement factor B [K01335; EC 3.4.21.47]
- 138383883: matrix metalloproteinase-3 (stromelysin 1, progelatinase) [K01394; EC 3.4.24.17]
- NFKB1 (138394013): nuclear factor NF-kappa-B p105 subunit [K02580]
- NFKBIB (138374340): NF-kappa-B inhibitor beta [K02581]
- PIK3R2 (138388382): phosphoinositide-3-kinase regulatory subunit alpha/beta/delta [K02649]
- 138390622: phosphoinositide-3-kinase regulatory subunit alpha/beta/delta [K02649]
- PIK3R1 (138398271): phosphoinositide-3-kinase regulatory subunit alpha/beta/delta [K02649]
- PRKCA (138392202): classical protein kinase C alpha type [K02677; EC 2.7.11.13]
- RPL10A (138395700): large subunit ribosomal protein L10Ae [K02865]
- RPL10 (138379072): large subunit ribosomal protein L10e [K02866]
- RPL10L (138379374): large subunit ribosomal protein L10e [K02866]
- 138382745: large subunit ribosomal protein L11e [K02868]
- RPL11 (138389233): large subunit ribosomal protein L11e [K02868]
- RPL12 (138387587): large subunit ribosomal protein L12e [K02870]
- RPL13A (138374458): large subunit ribosomal protein L13Ae [K02872]
- 138387329: large subunit ribosomal protein L13Ae [K02872]
- RPL13 (138379624): large subunit ribosomal protein L13e [K02873]
- RPL14 (138386797): large subunit ribosomal protein L14e [K02875]
- RPL18A (138399195): large subunit ribosomal protein L18Ae [K02882]
- RPL18 (138374338): large subunit ribosomal protein L18e [K02883]
- RPL19 (138391528): large subunit ribosomal protein L19e [K02885]
- 138384369: large subunit ribosomal protein L22e [K02891]
- RPL22L1 (138386492): large subunit ribosomal protein L22e [K02891]
- RPL22 (138389116): large subunit ribosomal protein L22e [K02891]
- 138387106: large subunit ribosomal protein L23Ae [K02893]
- RPL23A (138391326): large subunit ribosomal protein L23Ae [K02893]
- RPL23 (138391522): large subunit ribosomal protein L23e [K02894]
- RSL24D1 (138375783): large subunit ribosomal protein L24e [K02896]
- RPL24 (138386256): large subunit ribosomal protein L24e [K02896]
- RPL26 (138392531): large subunit ribosomal protein L26e [K02898]
- RPL26L1 (138393124): large subunit ribosomal protein L26e [K02898]
- 138380787: large subunit ribosomal protein L27e [K02901]
- RPL27 (138391619): large subunit ribosomal protein L27e [K02901]
- RPL28 (138374533): large subunit ribosomal protein L28e [K02903]
- RPL30 (138381730): large subunit ribosomal protein L30e [K02908]
- 138389069: large ribosomal subunit protein eL31-like [K02910]
- RPL35A (138386357): large subunit ribosomal protein L35Ae [K02917]
- 138400001: large subunit ribosomal protein L35Ae [K02917]
- RPL35 (138387568): large subunit ribosomal protein L35e [K02918]
- 138378499: large subunit ribosomal protein L36e [K02920]
- RPL36 (138390611): large subunit ribosomal protein L36e [K02920]
- RPL37A (138382753): large subunit ribosomal protein L37Ae [K02921]
- 138394575: large subunit ribosomal protein L37Ae [K02921]
- RPL37 (138398164): large subunit ribosomal protein L37e [K02922]
- RPL39 (138378407): large ribosomal subunit protein eL39 [K02924]
- 138380808: large ribosomal subunit protein eL39-like [K02924]
- 138385080: large ribosomal subunit protein eL39-like [K02924]
- 138386382: large ribosomal subunit protein eL39-like [K02924]
- 138387214: large ribosomal subunit protein eL39-like [K02924]
- 138389240: large ribosomal subunit protein eL39-like [K02924]
- RPL3L (138394096): large subunit ribosomal protein L3e [K02925]
- RPL3 (138396465): large subunit ribosomal protein L3e [K02925]
- 138388600: ubiquitin-large subunit ribosomal protein L40e [K02927]
- UBA52 (138399597): ubiquitin-large subunit ribosomal protein L40e [K02927]
- RPL4 (138375173): large subunit ribosomal protein L4e [K02930]
- RPL6 (138401945): large subunit ribosomal protein L6e [K02934]
- RPL7A (138387663): large subunit ribosomal protein L7Ae [K02936]
- RPL7 (138381330): large subunit ribosomal protein L7e [K02937]
- RPL8 (138381545): large subunit ribosomal protein L8e [K02938]
- RPL9 (138399842): large subunit ribosomal protein L9e [K02940]
- RPLP0 (138401423): large subunit ribosomal protein LP0 [K02941]
- RPLP1 (138374983): large subunit ribosomal protein LP1 [K02942]
- 138378327: large subunit ribosomal protein LP1 [K02942]
- RPLP2 (138384738): large subunit ribosomal protein LP2 [K02943]
- RPS10 (138395865): small subunit ribosomal protein S10e [K02947]
- RPS11 (138374500): small subunit ribosomal protein S11e [K02949]
- 138378262: small subunit ribosomal protein S11e [K02949]
- RPS12 (138395272): small subunit ribosomal protein S12e [K02951]
- RPS13 (138384263): small subunit ribosomal protein S13e [K02953]
- RPS14 (138393210): small subunit ribosomal protein S14e [K02955]
- RPS15A (138394262): small ribosomal subunit protein uS8 [K02957]
- RPS15 (138373838): small subunit ribosomal protein S15e [K02958]
- RPS16 (138374337): small subunit ribosomal protein S16e [K02960]
- 138396964: small subunit ribosomal protein S16e [K02960]
- 138378273: small ribosomal subunit protein eS17-like [K02962]
- 138387109: small ribosomal subunit protein uS13-like [K02964]
- RPS19 (138374502): small subunit ribosomal protein S19e [K02966]
- RPS21 (138401258): small subunit ribosomal protein S21e [K02971]
- RPS23 (138398141): small subunit ribosomal protein S23e [K02973]
- RPS24 (138375947): small subunit ribosomal protein S24e [K02974]
- 138382708: small subunit ribosomal protein S24e [K02974]
- RPS26 (138396637): small subunit ribosomal protein S26e [K02976]
- RPS27A (138399688): ubiquitin-small subunit ribosomal protein S27Ae [K02977]
- 138382935: small ribosomal subunit protein eS27-like [K02978]
- 138383426: small ribosomal subunit protein eS27-like [K02978]
- RPS2 (138394383): small subunit ribosomal protein S2e [K02981]
- 138396650: small subunit ribosomal protein S2e [K02981]
- FAU (138385349): small subunit ribosomal protein S30e [K02983]
- RPS3A (138398620): small subunit ribosomal protein S3Ae [K02984]
- RPS4X (138379087): small subunit ribosomal protein S4e [K02987]
- RPS7 (138399558): small subunit ribosomal protein S7e [K02993]
- RPS8 (138389474): small subunit ribosomal protein S8e [K02995]
- RPS9 (138374851): small subunit ribosomal protein S9e [K02997]
- RPSA (138386790): small subunit ribosomal protein SAe [K02998]
- TNF (138395379): tumor necrosis factor superfamily, member 2 [K03156]
- TNFRSF1A (138397212): tumor necrosis factor receptor superfamily member 1A [K03158]
- TRAF3 (138396692): TNF receptor-associated factor 3 [K03174]
- TRAF6 (138384344): TNF receptor-associated factor 6 [K03175; EC 2.3.2.27]
- VWF (138397437): von Willebrand factor [K03900]
- FGA (138398862): fibrinogen alpha chain [K03903]
- FGB (138399060): fibrinogen beta chain [K03904]
- FGG (138399029): fibrinogen gamma chain [K03905]
- F13B (138375785): coagulation factor XIII B polypeptide [K03906]
- F13A1 (138398693): coagulation factor XIII A1 polypeptide [K03917; EC 2.3.2.13]
- C1QA (138389219): complement C1q subcomponent subunit A [K03986]
- C1QB (138389221): complement C1q subcomponent subunit B [K03987]
- C3 (138390535): complement component 3 [K03990]
- MASP1 (138387961): mannan-binding lectin serine protease 1 [K03992; EC 3.4.21.-]
- MASP2 (138390445): mannan-binding lectin serine protease 2 [K03993; EC 3.4.21.104]
- 138388477: complement component 5 [K03994]
- C6 (138398194): complement component 6 [K03995]
- C7 (138397958): complement component 7 [K03996]
- C8A (138390662): complement component 8 subunit alpha [K03997]
- C8B (138390663): complement component 8 subunit beta [K03998]
- C8G (138388578): complement component 8 subunit gamma [K03999]
- C9 (138397912): complement component 9 [K04000]
- C3AR1 (138396993): C3a anaphylatoxin chemotactic receptor [K04009]
- C5AR1 (138374721): C5a anaphylatoxin chemotactic receptor 1 [K04010]
- AGTR1 (138386601): angiotensin II receptor type 1 [K04166]
- EGFR (138377172): epidermal growth factor receptor [K04361; EC 2.7.10.1]
- MAPK3 (138394041): mitogen-activated protein kinase 1/3 [K04371; EC 2.7.11.24]
- MAPK1 (138401920): mitogen-activated protein kinase 1/3 [K04371; EC 2.7.11.24]
- FOS (138380739): proto-oncogene protein c-fos [K04379]
- TAB2 (138396063): TAK1-binding protein 2 [K04404]
- MAP3K7 (138395898): mitogen-activated protein kinase kinase kinase 7 [K04427; EC 2.7.11.25]
- MAPK8 (138375976): mitogen-activated protein kinase 8/9/10 (c-Jun N-terminal kinase) [K04440; EC 2.7.11.24]
- MAPK9 (138383512): mitogen-activated protein kinase 8/9/10 (c-Jun N-terminal kinase) [K04440; EC 2.7.11.24]
- MAPK10 (138393970): mitogen-activated protein kinase 8/9/10 (c-Jun N-terminal kinase) [K04440; EC 2.7.11.24]
- MAPK13 (138395244): p38 MAP kinase [K04441; EC 2.7.11.24]
- MAPK14 (138395533): p38 MAP kinase [K04441; EC 2.7.11.24]
- MAPK11 (138396253): p38 MAP kinase [K04441; EC 2.7.11.24]
- MAPK12 (138397578): p38 MAP kinase [K04441; EC 2.7.11.24]
- JUN (138389557): transcription factor AP-1 [K04448]
- CHUK (138376631): inhibitor of nuclear factor kappa-B kinase subunit alpha [K04467; EC 2.7.11.10]
- IL1B (138399932): interleukin 1 beta [K04519]
- STAT3 (138392149): signal transducer and activator of transcription 3 [K04692]
- MYD88 (138386772): myeloid differentiation primary response protein MyD88 [K04729]
- IRAK1 (138377827): interleukin-1 receptor-associated kinase 1 [K04730; EC 2.7.11.1]
- IRAK4 (138396592): interleukin-1 receptor-associated kinase 4 [K04733; EC 2.7.11.1]
- NFKBIA (138378882): NF-kappa-B inhibitor alpha [K04734]
- RELA (138385332): transcription factor p65 [K04735]
- IL6R (138390810): interleukin 6 receptor [K05055]
- IL6ST (138398402): interleukin 6 signal transducer [K05060]
- IFNAR1 (138386108): interferon receptor 1 [K05130]
- IFNAR2 (138387855): interferon receptor 2 [K05131]
- TLR3 (138398673): toll-like receptor 3 [K05401]
- TLR7 (138378366): toll-like receptor 7 [K05404]
- IL6 (138376969): interleukin 6 [K05405]
- IL12A (138386539): interleukin 12A [K05406]
- TBK1 (138396361): TANK-binding kinase 1 [K05410; EC 2.7.11.10]
- IRF3 (138374507): interferon regulatory factor 3 [K05411]
- 138387312: interferon alpha-10-like [K05414]
- 138387315: interferon alpha-10-like [K05414]
- IFNB1 (138387304): interferon beta [K05415]
- IL12B (138393163): interleukin 12B [K05425]
- CSF2 (138393020): granulocyte-macrophage colony-stimulating factor [K05427]
- IL2 (138398898): interleukin 2 [K05429]
- SYK (138387099): spleen tyrosine kinase [K05855; EC 2.7.10.2]
- PLCG2 (138402189): phosphatidylinositol phospholipase C, gamma-2 [K05859; EC 3.1.4.11]
- ADAM17 (138400260): disintegrin and metalloproteinase domain-containing protein 17 [K06059; EC 3.4.24.86]
- FCGR2A (138390743): low affinity immunoglobulin gamma Fc receptor II-a [K06472]
- NRP1 (138375412): neuropilin 1 [K06724]
- IKBKB (138393648): inhibitor of nuclear factor kappa-B kinase subunit beta [K07209; EC 2.7.11.10]
- IKBKG (138378585): inhibitor of nuclear factor kappa-B kinase subunit gamma [K07210]
- HBEGF (138393074): heparin-binding EGF-like growth factor [K08523]
- TMPRSS2 (138386075): transmembrane protease serine 2 [K09633; EC 3.4.21.122]
- CXCL8 (138374696): interleukin 8 [K10030]
- TLR2 (138398593): toll-like receptor 2 [K10159]
- TLR4 (138387524): toll-like receptor 4 [K10160]
- TLR8 (138378312): toll-like receptor 8 [K10170]
- JAK1 (138390678): Janus kinase 1 [K11217; EC 2.7.10.2]
- TYK2 (138389693): non-receptor tyrosine-protein kinase TYK2 [K11219; EC 2.7.10.2]
- STAT1 (138396299): signal transducer and activator of transcription 1 [K11220]
- STAT2 (138396697): signal transducer and activator of transcription 2 [K11221]
- RIGI (138388385): ATP-dependent RNA helicase DDX58 [K12646; EC 5.6.2.6]
- IFIH1 (138385790): interferon-induced helicase C domain-containing protein 1 [K12647; EC 5.6.2.6]
- MAVS (138400984): mitochondrial antiviral-signaling protein [K12648]
- CXCL10 (138374604): C-X-C motif chemokine 10 [K12671]
- NLRP3 (138382541): NACHT, LRR and PYD domains-containing protein 3 [K12800]
- ADAR (138390809): (RefSeq) double-stranded RNA-specific adenosine deaminase isoform X1 [K12968; EC 3.5.4.37]
- OAS1 (138401489): 2'-5'-oligoadenylate synthetase [K14216; EC 2.7.7.84]
- OAS2 (138401492): 2'-5'-oligoadenylate synthetase [K14216; EC 2.7.7.84]
- OAS3 (138401551): 2'-5'-oligoadenylate synthetase [K14216; EC 2.7.7.84]
- 138391357: C-C motif chemokine 2-like [K14624]
- MX1 (138387816): interferon-induced GTP-binding protein Mx [K14754]
- MX2 (138387817): interferon-induced GTP-binding protein Mx [K14754]
- EIF2AK2 (138399549): eukaryotic translation initiation factor 2-alpha kinase 2 [K16195; EC 2.7.11.1]
- PRKCB (138394202): classical protein kinase C beta type [K19662; EC 2.7.11.13]
- PRKCG (138374514): classical protein kinase C gamma type [K19663; EC 2.7.11.13]
- CYBB (138377805): NADPH oxidase 2 [K21421; EC 1.-.-.-]

The pathway described above: Coronavirus disease - COVID-19 - Eulemur rufifrons (Bennett's brown lemur)
KEGG pathway eruf05171
Class: Human Diseases > Infectious disease: viral

Coronavirus disease of 2019 (COVID-19) is a highly contagious respiratory infection that is caused by the severe acute respiratory syndrome coronavirus 2 (SARS-CoV-2). SARS-CoV-2 infects alveolar epithelial cells [mainly alveolar epithelial type 2 (AEC2) cells] through the angiotensin-converting enzyme 2 (ACE2) receptor. Upon the occupancy of ACE2 by SARS-CoV-2, the increased serum level of free Angiotensin II (Ang II) due to a reduction of ACE2-mediated degradation promotes activation of the NF-kappa B pathway via Ang II type 1 receptor (AT1R), followed by  interleukin-6 (IL-6) production. SARS-CoV-2 also activates the innate immune system; macrophage stimulation triggers the overproduction of pro-inflammatory cytokines, including IL-6, and the "cytokine storm", which results in systemic inflammatory response syndrome and multiple organ failure. The combined effects of complement activation, dysregulated neutrophilia, endothelial injury, and hypercoagulability appear to be intertwined to drive the severe features of COVID-19.
